# Taurine and hypotaurine metabolism - Aliiphycobium algicola
KEGG pathway aalc00430
Organism: Aliiphycobium algicola (Prokaryotes > Bacteria > Alphaproteobacteria > Aliiphycobium)
Derived from the reference map by orthology, which does not show that the pathway is active here.
Only part of this genome's gene assignments is listed here.
Class: Metabolism > Metabolism of other amino acids

Reactions
* Sulfoacetaldehyde => Acetyl phosphate + Sulfite. Sulfoacetaldehyde + Orthophosphate <=> Acetyl phosphate + Sulfite (R05651, EC 2.3.3.15). Catalysed by sulfoacetaldehyde acetyltransferase: xsc (U5922_013755).
